# Carbohydrate metabolism > nucleotide sugar biosynthesis > UDP-N-acetylglucosamine biosynthesis > salvage biosynthesis > N-acetylglucosamine kinase

Organism: Trochodendron aralioides
Source: MapMan bin assignment (PLAZA 5.0)

Genes assigned to this bin (1):
- TAR629G1010

Identifier: 3.13.9.2.1
Parent bin: Carbohydrate metabolism > nucleotide sugar biosynthesis > UDP-N-acetylglucosamine biosynthesis > salvage biosynthesis
